7,8-dihydroneopterin triphosphate biosynthesis in Chryseobacterium piscium

Class: Cofactor biosynthesis. Proteins placed by automatic annotation (unreviewed entries).

Sub-pathway: 7,8-dihydroneopterin triphosphate from GTP
Step 1 of 1: GTP cyclohydrolase I (EC 3.5.4.16). Genes: folE (DRF62_01265, A0A3D9BUI6)
  GTP + H2O = 7,8-dihydroneopterin 3'-triphosphate + formate + H(+) [RHEA:17473]
